KBase model GCF_000969905.1, a genome-scale metabolic model of Methanosarcina vacuolata Z-761: subsystems with one or two reactions
The model file names no subsystems; reactions are grouped by the subsystem or pathway that their identifiers have in BiGG, VMH, KEGG or MetaCyc, so a group may be only a fragment of its pathway.

(aminomethyl)phosphonate degradation
1. diphosphate phosphohydrolase, EC 3.6.1.1
   H2O + PPi → 2 Phosphate + H+  (cytosol)
   Genes: MSVAZ_RS14205 and MSVAZ_RS09530 and MSVAZ_RS06340

Transport, extracellular
1. Na+/Proline-L symporter
   L-Proline [extracellular space] + Na+ [extracellular space] ⇌ L-Proline [cytosol] + Na+ [cytosol]
   Genes: MSVAZ_RS13210
2. calcium transport in/out via proton antiporter, EC 2.A.19.-.-
   Ca2+ [cytosol] + H+ [extracellular space] ⇌ Ca2+ [extracellular space] + H+ [cytosol]
   Genes: cax [MSVAZ_RS12785]

Cysteine Metabolism
1. O3-acetyl-L-serine:thiosulfate 2-amino-2-carboxyethyltransferase (reducing, L-cysteine-forming), EC 2.5.1.47, 2.5.1.49
   H2S2O3 + O-Acetyl-L-serine + trdrd → Acetate + H+ + Sulfite + L-Cysteine + trdox  (cytosol)
   Genes: cysK [MSVAZ_RS07390] and cysK [MSVAZ_RS05635]

Taurine and hypotaurine metabolism
1. ATP:acetate phosphotransferase, EC 2.7.2.1, 2.7.2.15
   ATP + Acetate ⇌ ADP + Acetylphosphate  (cytosol)
   Genes: MSVAZ_RS13925
2. acetyl-CoA:phosphate acetyltransferase, EC 2.3.1.8
   Phosphate + Acetyl-CoA ⇌ CoA + Acetylphosphate  (cytosol)
   Genes: pta [MSVAZ_RS13920]

Transport, Vacuolar
1. H2Ot5
   H2O [cytosol] → H2O [extracellular space]
2. L-lysine transport out via proton antiport reversible
   L-Lysine [cytosol] + H+ [extracellular space] ⇌ L-Lysine [extracellular space] + H+ [cytosol]
   Genes: MSVAZ_RS02750 and MSVAZ_RS07075

Purine and Pyrimidine Biosynthesis
1. dihydroorotic acid (menaquinone-8), EC 1.3.3.1
   S-Dihydroorotate + Menaquinone 8 → Orotate + Menaquinol 8  (cytosol)
   Genes: MSVAZ_RS02950 and MSVAZ_RS02945

Peptidoglycan Metabolism
1. Undecaprenyl-diphospho-N-acetylmuramoyl-(N-acetylglucosamine)-, EC 6.3.1.2
   ATP + NH3 + Undecaprenyl-diphospho-N-acetylmuramoyl-(N-acetylglucosamine)-L-alanyl-D-glutamyl-L-lysyl-D-alanyl-D-alanine → ADP + Phosphate + H+ + Undecaprenyl-diphospho-N-acetylmuramoyl-(N-acetylglucosamine)-L-alanyl-D-glutaminyl-L-lysyl-D-alanyl-D-alanine  (cytosol)
   Genes: MSVAZ_RS06855 and glnA [MSVAZ_RS17110]

Synthesis and degradation of ketone bodies
1. acetyl-CoA:acetoacetyl-CoA C-acetyltransferase (thioester-hydrolysing, carboxymethyl-forming), EC 2.3.3.10, 4.1.3.5
   H2O + Acetyl-CoA + Acetoacetyl-CoA → CoA + H+ + HMG-CoA  (cytosol)
   Genes: MSVAZ_RS15420

Pentose and glucuronate interconversions
1. UTP:alpha-D-glucose-1-phosphate uridylyltransferase, EC 2.7.7.9
   UTP + Glucose-1-phosphate ⇌ PPi + UDP-glucose  (cytosol)
   Genes: galU [MSVAZ_RS00815] and galU [MSVAZ_RS11645]

superpathway of chorismate metabolism
1. GTP 7,8-8,9-dihydrolase, EC 3.5.4.16
   H2O + GTP → Formate + H+ + 7,8-Dihydroneopterin 3'-triphosphate  (cytosol)
   Genes: mptA [MSVAZ_RS00535]
2. 1,4-dihydroxy-2-naphthoate octaprenyltransferase, EC 2.5.1.74
   1-4-Dihydroxy-2-naphthoate + Farnesylfarnesylgeraniol → CO2 + PPi + 2-Demethylmenaquinol 8  (cytosol)

Lysine degradation
1. 6-Amino-2-oxohexanoate cyclation
   2-Oxo-6-aminocaproate → H2O + H+ + delta1-Piperideine-2-carboxylate  (cytosol)
2. L-Lysine 2,3-aminomutase, EC 5.4.3.2
   L-Lysine ⇌ L-beta-Lysine  (cytosol)
   Genes: kamA [MSVAZ_RS17235]

Nitrogen metabolism
1. carbonate hydro-lyase (carbon-dioxide-forming), EC 4.2.1.1
   H+ + H2CO3 ⇌ H2O + CO2  (cytosol)
   Genes: MSVAZ_RS07345
2. reduced ferredoxin:dinitrogen oxidoreductase (ATP-hydrolysing), EC 1.18.6.1
   16 H2O + 16 ATP + N2 + 8 Reducedferredoxin ⇌ 16 ADP + 16 Phosphate + 2 NH3 + 6 H+ + 8 Oxidizedferredoxin + H2  (cytosol)
   Genes: vnfG [MSVAZ_RS11780] or vnfD [MSVAZ_RS11785] or nifH [MSVAZ_RS11800] or nifD [MSVAZ_RS05070] or nifK [MSVAZ_RS05065] or nifH [MSVAZ_RS05085] or vnfK [MSVAZ_RS11775]

Galactose metabolism
1. UDPglucose 4-epimerase, EC 5.1.3.2
   UDP-glucose ⇌ UDP-galactose  (cytosol)
   Genes: MSVAZ_RS00810 and MSVAZ_RS04500 and MSVAZ_RS04440 and MSVAZ_RS00700 and MSVAZ_RS04495
2. UTP:alpha-D-galactose-1-phosphate uridylyltransferase, EC 2.7.7.10
   UTP + D-Galactose 1-phosphate ⇌ PPi + UDP-galactose  (cytosol)
   Genes: MSVAZ_RS03400

Oxidoreduction of electron transfer metabolites
1. NADH dehydrogenase (ubiquinone-8 & 3.5 protons), EC 1.6.5.3
   NADH [cytosol] + 4.5 H+ [cytosol] + Ubiquinone-8 [cytosol] ⇌ NAD [cytosol] + 3.5 H+ [extracellular space] + Ubiquinol-8 [cytosol]
   Genes: MSVAZ_RS11655 or (fpoL [MSVAZ_RS08070] and fpoD [MSVAZ_RS08040] and fpoM [MSVAZ_RS08075] and fpoK [MSVAZ_RS08065] and fpoB [MSVAZ_RS08030] and fpoN [MSVAZ_RS08080] and MSVAZ_RS08055 and fpoH [MSVAZ_RS08045])

Starch and sucrose metabolism
1. beta-D-Glucose 1-phosphate 1,6-phosphomutase, EC 5.4.2.6
   beta-D-Glucose 1-phosphate ⇌ beta-D-Glucose 6-phosphate  (cytosol)
   Genes: MSVAZ_RS05215 and MSVAZ_RS01835

rubber biosynthesis
1. Farnesyl diphosphate:Isopentenyl diphosphate farnesyl cistransferase, EC 2.5.1.-
   Isopentenyldiphosphate + Farnesyldiphosphate → PPi + H+ + trans,trans,cis-Geranylgeranyl diphosphate  (cytosol)
   Genes: MSVAZ_RS03775 and MSVAZ_RS01070

Propanoate metabolism
1. propanoyl-CoA:phosphate propanoyltransferase, EC 2.3.1.-, 2.3.1.222, 2.3.1.8
   Phosphate + Propionyl-CoA ⇌ CoA + Propionyl phosphate  (cytosol)
   Genes: pta [MSVAZ_RS13920]
2. ATP:propanoate phosphotransferase, EC 2.7.2.1, 2.7.2.15
   ATP + Propionate ⇌ ADP + Propionyl phosphate  (cytosol)
   Genes: MSVAZ_RS13925

Glutathione metabolism
1. L-cysteinylglycine dipeptidase, EC 3.4.11.1, 3.4.11.2, 3.4.11.23
   H2O + Cys-Gly ⇌ Glycine + L-Cysteine  (cytosol)
   Genes: map [MSVAZ_RS17685] or MSVAZ_RS14000 or (MSVAZ_RS09855 and MSVAZ_RS11920)
2. glutathione gamma-glutamylaminopeptidase, EC 2.3.2.2, 3.4.19.13
   L-Glutamate + Cys-Gly → H2O + GSH  (cytosol)

adenosylcobalamin biosynthesis II (aerobic)
1. S-adenosyl-L-methionine:uroporphyrinogen-III C-methyltransferase, EC 2.1.1.107
   S-Adenosyl-L-methionine + UroporphyrinogenIII ⇌ S-Adenosyl-homocysteine + H+ + Precorrin 1  (cytosol)
   Genes: cobA [MSVAZ_RS14065]
2. S-adenosyl-L-methionine:precorrin-1 C-methyltransferase, EC 2.1.1.107
   S-Adenosyl-L-methionine + Precorrin 1 ⇌ S-Adenosyl-homocysteine + Precorrin 2  (cytosol)
   Genes: cobA [MSVAZ_RS14065]

Butanoate metabolism
1. Acetoacetate:CoA ligase (AMP-forming), EC 6.2.1.16
   ATP + CoA + Acetoacetate → PPi + AMP + H+ + Acetoacetyl-CoA  (cytosol)
   Genes: MSVAZ_RS10860 and MSVAZ_RS03545

aerobic respiration I (cytochrome c)
1. dihydronicotinamide adenine dinucleotide-coenzyme Q reductase, EC 1.6.5.2, 1.6.5.3, 1.6.5.9
   NADH + H+ + Ubiquinone-8 → NAD + Ubiquinol-8  (cytosol)
   Genes: MSVAZ_RS02245

Benzoate degradation
1. 4-Carboxymuconolactone carboxy-lyase, EC 4.1.1.44
   H+ + 4-Carboxymuconolactone → CO2 + 3-oxoadipate-enol-lactone  (cytosol)
   Genes: MSVAZ_RS12090 and MSVAZ_RS09610 and MSVAZ_RS01905 and MSVAZ_RS02145 and MSVAZ_RS06790 and MSVAZ_RS15640

Fatty acid elongation
1. butanoyl-CoA:acetyl-CoA C-butanoyltransferase, EC 2.3.1.16, 2.3.1.9
   Acetyl-CoA + Butyryl-CoA ⇌ CoA + 3-Oxohexanoyl-CoA  (cytosol)
   Genes: MSVAZ_RS15425

Tryptophan metabolism
1. 3-(indol-3-yl)pyruvate carboxy-lyase [(2-indol-3-yl)acetaldehyde-forming], EC 4.1.1.43, 4.1.1.74
   H+ + Indolepyruvate → CO2 + Indoleacetaldehyde  (cytosol)
   Genes: MSVAZ_RS02875

long-chain fatty acid activation
1. acyl-coenzyme A ligase, EC 6.2.1.3
   ATP + CoA + ocdca ⇌ PPi + AMP + H+ + strcoa  (cytosol)
   Genes: MSVAZ_RS10860 and MSVAZ_RS03545
2. acyl-coenzyme A ligase, EC 6.2.1.3
   ATP + CoA + Myristic acid → PPi + AMP + H+ + Myristoyl-CoA  (cytosol)
   Genes: MSVAZ_RS10860 and MSVAZ_RS03545

Central Metabolism
1. 2-oxoglutarate synthase (rev), EC 1.2.7.3
   CO2 + H+ + Succinyl-CoA + Reducedferredoxin ⇌ CoA + 2-Oxoglutarate + Oxidizedferredoxin  (cytosol)
   Genes: MSVAZ_RS08490 or MSVAZ_RS08485

Channel-type facilitator
1. potassium transport out via proton antiport, EC 2.A.37.-.-
   H+ [extracellular space] + K+ [cytosol] ⇌ H+ [cytosol] + K+ [extracellular space]
   Genes: (MSVAZ_RS07610 and MSVAZ_RS09565) or (trkA [MSVAZ_RS09570] and trkA [MSVAZ_RS07615] and MSVAZ_RS07990)

Nucleotide Metabolism
1. adenylate kinase (Inorganic triphosphate)
   AMP + Triphosphate ⇌ ADP + PPi  (cytosol)
   Genes: MSVAZ_RS04620

arsenic detoxification (mammals)
1. arsenite transporter via uniport
   Arsenite [cytosol] ⇌ Arsenite [extracellular space]
   Genes: MSVAZ_RS15305

Aminobenzoate degradation
1. 4-Nitrophenyl phosphate phosphohydrolase, EC 3.1.3.1, 3.1.3.2, 3.1.3.41
   H2O + 4-Nitrophenyl phosphate → Phosphate + PNP  (cytosol)
   Genes: MSVAZ_RS08185 and MSVAZ_RS08445

superpathway of histidine, purine, and pyrimidine biosynthesis
1. (S)-dihydroorotate:quinone oxidoreductase, EC 1.3.3.1, 1.3.5.2
   S-Dihydroorotate + Ubiquinone-8 → Orotate + Ubiquinol-8  (cytosol)
   Genes: MSVAZ_RS02950 and MSVAZ_RS02945

pyruvate fermentation to ethanol II
1. pyruvate carboxy-lyase (acetaldehyde-forming), EC 4.1.1.1
   Pyruvate + H+ ⇌ CO2 + Acetaldehyde  (cytosol)
   Genes: MSVAZ_RS02875

Alternate Carbon
1. S-adenosyl-L-methionine:(E)-prop-1-ene-1,2,3-tricarboxylate 2'-O-methyltransferase, EC 2.1.1.144
   S-Adenosyl-L-methionine + trans-Aconitate ⇌ S-Adenosyl-homocysteine + (E)-3-(Methoxycarbonyl)pent-2-enedioate  (cytosol)
   Genes: MSVAZ_RS01745

Fatty acid activation
1. fatty-acid--CoA ligase (octadecenoate)
   ATP + CoA + octadecenoate → PPi + AMP + Octadecenoyl-CoA  (cytosol)
   Genes: MSVAZ_RS10860 and MSVAZ_RS03545

Phenylalanine metabolism
1. L-Phenylalanine:2-oxoglutarate aminotransferase, EC 2.6.1.1, 2.6.1.5, 2.6.1.57
   2-Oxoglutarate + L-Phenylalanine ⇌ L-Glutamate + Phenylpyruvate  (cytosol)
   Genes: MSVAZ_RS09840 or hisC [MSVAZ_RS17950]

superpathway of (Kdo)2-lipid A biosynthesis
1. D-arabinose-5-phosphate aldose-ketose-isomerase, EC 5.3.1.13
   D-Ribulose5-phosphate → D-Arabinose5-phosphate  (cytosol)

Caffeine metabolism
1. rxn07758, EC 1.13.12.-
   H2O + NADP + Formaldehyde + XAN → NADPH + O2 + H+ + 3-Methylxanthine  (cytosol)
2. rxn07764, EC 1.13.12.-
   H2O + NADP + Formaldehyde + 3-Methylxanthine → NADPH + O2 + H+ + Theophylline  (cytosol)

D-Alanine metabolism
1. alanine racemase, EC 5.1.1.1
   L-Alanine → D-Alanine  (cytosol)
2. D-AlanineD-Alanine ligase (ADP-forming), EC 6.3.2.4
   ATP + 2 D-Alanine → ADP + Phosphate + H+ + Ala-Ala  (cytosol)

Teichoic acid biosynthesis
1. trans-hexaprenyltranstransferase, EC 2.5.1.-, 2.5.1.30
   Isopentenyldiphosphate + all-trans-Hexaprenyl diphosphate → PPi + H+ + all-trans-Heptaprenyl diphosphate  (cytosol)

L-leucine degradation I
1. 4-methyl-2-oxopentanoate:NAD+ oxidoreductase (CoA-mehtylpropanoylating), EC 1.2.1.25
   NAD + CoA + 4MOP → NADH + CO2 + Isovaleryl-CoA  (cytosol)

Valine, leucine, and isoleucine metabolism
1. 3-isopropylmalate dehydrogenase
   NAD + 2-Isopropylmalate → NADH + CO2 + 4MOP  (cytosol)

Threonine and Lysine Metabolism
1. diaminopimelate dehydrogenase
   NADPH + NH3 + 2 H+ + tetrahydrodipicolinate → NADP + meso-2,6-Diaminopimelate  (cytosol)

L-isoleucine degradation I
1. (S)-3-methyl-2-oxopentanoate:NAD+ 2-oxidoreductase (CoA-methylbutanoylating), EC 1.2.1.-, 1.2.1.25
   NAD + CoA + 3MOP → NADH + CO2 + 2-Methylbutyryl-CoA  (cytosol)

Chloroalkane and chloroalkene degradation
1. Formaldehyde:NAD+ oxidoreductase, EC 1.2.1.46
   H2O + NAD + Formaldehyde → NADH + Formate + 2 H+  (cytosol)

Fatty Acid Metabolism
1. stearoyl-CoA desaturase (n-C18:0CoA -> n-C18:1CoA)
   2 H2O + NADP + Octadecenoyl-CoA → NADPH + O2 + 2 H+ + strcoa  (cytosol)

Lipid A-core biosynthesis (E. coli K-12)
1. heptosyltransferase I (LPS core synthesis), EC 2.4.-.-
   3 H+ + kdo2-lipid a + ADP-L-glycero-D-manno-heptose → ADP + heptosyl-kdo2-lipidA  (cytosol)
2. heptosyltransferase II (LPS core synthesis), EC 2.-.-.-
   ADP-L-glycero-D-manno-heptose + heptosyl-kdo2-lipidA → ADP + heptosyl-heptosyl-kdo2-lipidA  (cytosol)

Cell Envelope Biosynthesis
1. fatty-acid-CoA thioesterase (tetradecenoate)
   H2O + Tetradecenoyl-CoA → CoA + 2 H+ + tetradecenoate  (cytosol)
2. acyl-[acyl-carrier-protein] synthetase  (n-C14:1), EC 6.2.1.20
   ATP + ACP + tetradecenoate → PPi + AMP + 2 H+ + Tetradecenoyl-ACP  (cytosol)

Toluene degradation
1. 4-Hydroxybenzaldehyde:NADP+ oxidoreductase, EC 1.2.1.7
   H2O + NADP + p-Hydroxybenzaldehyde → NADPH + 2 H+ + 4-Hydroxybenzoate  (cytosol)

L-lysine biosynthesis I
1. L-Aspartate-4-semialdehyde hydro-lyase (adding pyruvate and cyclizing), EC 4.2.1.52
   Pyruvate + L-Aspartate4-semialdehyde → 2 H2O + H+ + Dihydrodipicolinate  (cytosol)

heptadecane biosynthesis
1. stearate-[acyl-carrier-protein] ligase, EC 6.2.1.20
   ATP + ocdca + ACP → PPi + AMP + 2 H+ + Octadecanoyl-ACP  (cytosol)

Sulfur metabolism
1. L-homocysteine hydrogen-sulfide-lyase (deaminating; 2-oxobutanoate-forming), EC 4.4.1.2
   H2O + Homocysteine → NH3 + H+ + 2-Oxobutyrate + H2S  (cytosol)

superpathway of phospholipid biosynthesis I (bacteria)
1. acyl-CoA:sn-glycerol-3-phosphate 1-O-acyltransferase, EC 2.3.1.15
   Glycerol-3-phosphate + strcoa → CoA + 1-octadecanoyl-sn-glycerol 3-phosphate  (cytosol)

Carbon fixation in photosynthetic organisms
1. D-fructose-6-phosphate D-erythrose-4-phosphate-lyase (adding phosphate; acetyl-phosphate-forming), EC 4.1.2.22
   Phosphate + D-fructose-6-phosphate → H2O + Acetylphosphate + D-Erythrose4-phosphate  (cytosol)

Fatty acid synthesis
1. Fatty acid biosynthesis (n-C18:0)
   8 H2O + 16 NADP + 7 CO2 + 7 ACP + Octadecanoyl-ACP → 16 NADPH + 15 H+ + Acetoacetyl-ACP + 7 Malonyl-acyl-carrierprotein-  (cytosol)